EMBL GEMs Poseidonocella pacifica DSM 29316: Histidine metabolism
Organism: Poseidonocella pacifica DSM 29316
12 reactions and 13 genes.
The model file names no subsystems; reactions are grouped by the subsystem or pathway that their identifiers have in BiGG, VMH, KEGG or MetaCyc, so a group may be only a fragment of its pathway.

1. Allantoate amidinohydrolase  reversible (ALLTAHr), EC 3.5.3.4
   Allantoate + H2O ⇌ (-)-Ureidoglycolate + Urea  (cytosol)
   Genes: WP_092064104.1

2. N-Formyl-L-glutamate amidohydrolase (NFORGLUAH), EC 3.5.1.68
   H2O + N-Formyl-L-glutamate → Formate + L-Glutamate + 2 H+  (cytosol)
   Genes: WP_092066022.1

3. Histidinol-phosphate transaminase (HSTPT), EC 2.6.1.9
   L-Glutamate + 3-(Imidazol-4-yl)-2-oxopropyl phosphate → 2-Oxoglutarate + L-Histidinol phosphate  (cytosol)
   Genes: WP_092064506.1

4. Histidinol-phosphatase (HISTP), EC 3.1.3.15
   H2O + L-Histidinol phosphate → L-Histidinol + Phosphate  (cytosol)
   Genes: WP_092063291.1

5. Histidinol dehydrogenase (HISTD), EC 1.1.1.23
   H2O + L-Histidinol + 2 NAD+ → 3 H+ + L-Histidine + 2 NADH  (cytosol)
   Genes: WP_092061169.1

6. Phosphoribosylpyrophosphate synthetase (PRPPS), EC 2.7.6.1
   ATP + Alpha-D-Ribose 5-phosphate ⇌ AMP + H+ + 5-Phospho-alpha-D-ribose 1-diphosphate  (cytosol)
   Genes: WP_092065201.1

7. ATP phosphoribosyltransferase (ATPPRT), EC 2.4.2.17
   ATP + 5-Phospho-alpha-D-ribose 1-diphosphate → Diphosphate + 1-(5-Phosphoribosyl)-ATP  (cytosol)
   Genes: WP_092061533.1

8. Phosphoribosyl-ATP pyrophosphatase (PRATPP), EC 3.6.1.31
   H2O + 1-(5-Phosphoribosyl)-ATP → H+ + Diphosphate + 1-(5-Phosphoribosyl)-AMP  (cytosol)
   Genes: WP_092059903.1 or WP_092061067.1

9. Phosphoribosyl-AMP cyclohydrolase (PRAMPC), EC 3.5.4.19
   H2O + 1-(5-Phosphoribosyl)-AMP → 1-(5-Phosphoribosyl)-5-[(5-phosphoribosylamino)methylideneamino]imidazole-4-carboxamide  (cytosol)
   Genes: WP_092059903.1 or WP_092061067.1

10. 1-(5-phosphoribosyl)-5-[(5-phosphoribosylamino)methylideneamino)imidazole-4-carboxamide isomerase (PRMICI), EC 5.3.1.16
   1-(5-Phosphoribosyl)-5-[(5-phosphoribosylamino)methylideneamino]imidazole-4-carboxamide ⇌ 5-[(5-phospho-1-deoxyribulos-1-ylamino)methylideneamino]-1-(5-phosphoribosyl)imidazole-4-carboxamide  (cytosol)
   Genes: WP_092059907.1

11. Imidazole-glycerol-3-phosphate synthase (IG3PS), EC 4.1.3.-
   L-Glutamine + 5-[(5-phospho-1-deoxyribulos-1-ylamino)methylideneamino]-1-(5-phosphoribosyl)imidazole-4-carboxamide → 5-Amino-1-(5-Phospho-D-ribosyl)imidazole-4-carboxamide + D-erythro-1-(Imidazol-4-yl)glycerol 3-phosphate + L-Glutamate + H+  (cytosol)
   Genes: WP_092059905.1 or (WP_092059905.1 and WP_092059909.1)

12. Imidazoleglycerol-phosphate dehydratase (IGPDH), EC 4.2.1.19
   D-erythro-1-(Imidazol-4-yl)glycerol 3-phosphate → H2O + 3-(Imidazol-4-yl)-2-oxopropyl phosphate  (cytosol)
   Genes: WP_092059911.1

Genes: WP_092064104.1, WP_092061533.1, WP_092061169.1, WP_092063291.1, WP_092064506.1, WP_092059905.1, WP_092059909.1, WP_092059911.1, WP_092066022.1, WP_092059903.1, WP_092061067.1, WP_092059907.1, WP_092065201.1